L-methionine biosynthesis via de novo pathway in Candidozyma haemuli

Class: Amino-acid biosynthesis. Proteins placed by automatic annotation (unreviewed entries).

Sub-pathway: L-homoserine from L-aspartate
Step 2 of 3: aspartate-semialdehyde dehydrogenase (EC 1.2.1.11). Genes: CXQ85_003679 (A0A2V1ASA2)
  L-aspartate 4-semialdehyde + phosphate + NADP(+) = 4-phospho-L-aspartate + NADPH + H(+) [RHEA:24284]
Step 3 of 3: homoserine dehydrogenase (EC 1.1.1.3). Genes: CXQ85_000068 (A0A2V1AUV9)
  L-homoserine + NADP(+) = L-aspartate 4-semialdehyde + NADPH + H(+) [RHEA:15761]

Not placed at a step:
Other members. Genes: CXQ85_000354 (A0A2V1AT57)
